Organism: Cryobacterium tepidiphilum. Proteins placed by automatic annotation (unreviewed entries).

Sub-pathway: 2-hydroxy-3-oxobutyl phosphate from D-ribulose 5-phosphate
Step 1 of 1: 3,4-dihydroxy-2-butanone-4-phosphate synthase (EC 4.1.99.12); GTP cyclohydrolase II (EC 3.5.4.25). Genes: ribA (EEJ31_07380, A0A3M8LDS4)
  D-ribulose 5-phosphate = (2S)-2-hydroxy-3-oxobutyl phosphate + formate + H(+) [RHEA:18457]
  GTP + 4 H2O = 2,5-diamino-6-hydroxy-4-(5-phosphoribosylamino)-pyrimidine + formate + 2 phosphate + 3 H(+) [RHEA:23704]

Sub-pathway: 5-amino-6-(D-ribitylamino)uracil from GTP
Step 2 of 4: diaminohydroxyphosphoribosylaminopyrimidine deaminase (EC 3.5.4.26); 5-amino-6-(5-phosphoribosylamino)uracil reductase (EC 1.1.1.193). Genes: ribD (EEJ31_07390, A0A3M8LCI6)
  2,5-diamino-6-hydroxy-4-(5-phosphoribosylamino)-pyrimidine + H2O + H(+) = 5-amino-6-(5-phospho-D-ribosylamino)uracil + NH4(+) [RHEA:21868]
  5-amino-6-(5-phospho-D-ribitylamino)uracil + NADP(+) = 5-amino-6-(5-phospho-D-ribosylamino)uracil + NADPH + H(+) [RHEA:17845]

Sub-pathway: riboflavin from 2-hydroxy-3-oxobutyl phosphate and 5-amino-6-(D-ribitylamino)uracil
Step 1 of 2: 6,7-dimethyl-8-ribityllumazine synthase (EC 2.5.1.78). Genes: ribH (EEJ31_07375, A0A3M8LAV9)
  (2S)-2-hydroxy-3-oxobutyl phosphate + 5-amino-6-(D-ribitylamino)uracil = 6,7-dimethyl-8-(1-D-ribityl)lumazine + phosphate + 2 H2O + H(+) [RHEA:26152]

Pathway: riboflavin biosynthesis (cofactor biosynthesis) in Cryobacterium tepidiphilum.
